Organism: Desulforapulum autotrophicum HRM2. Proteins placed by automatic annotation (unreviewed entries).

Sub-pathway: cob(II)yrinate a,c-diamide from sirohydrochlorin (anaerobic route)
Step 6 of 10: cobalt-precorrin-5B (C(1))-methyltransferase (EC 2.1.1.195). Genes: cbiD (HRM2_00200, C0QDA5)
  Co-precorrin-5B + S-adenosyl-L-methionine = Co-precorrin-6A + S-adenosyl-L-homocysteine [RHEA:26285]
Step 10 of 10: cobyrinate a,c-diamide synthase (glutamine-hydrolyzing) (EC 6.3.5.11). Genes: cbiA2 (HRM2_42370, C0QD61), cbiA1 (HRM2_00190, C0QDA4)
  cob(II)yrinate + 2 L-glutamine + 2 ATP + 2 H2O = cob(II)yrinate a,c diamide + 2 L-glutamate + 2 ADP + 2 phosphate + 2 H(+) [RHEA:26289]

Sub-pathway: adenosylcobalamin from cob(II)yrinate a,c-diamide
Step 2 of 7: corrinoid adenosyltransferase (EC 2.5.1.17). Genes: cobO (HRM2_02250, C0QFF1)
  2 cob(II)yrinate a,c diamide + reduced [electron-transfer flavoprotein] + 2 ATP = 2 adenosylcob(III)yrinate a,c-diamide + 2 triphosphate + oxidized [electron-transfer flavoprotein] + 3 H(+) [RHEA:11528]
  2 cob(II)alamin + reduced [electron-transfer flavoprotein] + 2 ATP = 2 adenosylcob(III)alamin + 2 triphosphate + oxidized [electron-transfer flavoprotein] + 3 H(+) [RHEA:28671]
Step 5 of 7: adenosylcobinamide-phosphate guanylyltransferase (EC 2.7.7.62); adenosylcobinamide kinase (EC 2.7.1.156). Genes: cobU (HRM2_02230, C0QFE9)
  adenosylcob(III)inamide phosphate + GTP + H(+) = adenosylcob(III)inamide-GDP + diphosphate [RHEA:22712]
  adenosylcob(III)inamide + ATP = adenosylcob(III)inamide phosphate + ADP + H(+) [RHEA:15769]
  adenosylcob(III)inamide + GTP = adenosylcob(III)inamide phosphate + GDP + H(+) [RHEA:15765]
Step 7 of 7: adenosylcobinamide-GDP ribazoletransferase (EC 2.7.8.26). Genes: cobS (HRM2_45670, C0QG44)
  alpha-ribazole 5'-phosphate + adenosylcob(III)inamide-GDP = adenosylcob(III)alamin 5'-phosphate + GMP + H(+) [RHEA:23560]
  alpha-ribazole + adenosylcob(III)inamide-GDP = adenosylcob(III)alamin + GMP + H(+) [RHEA:16049]

Not placed at a step:
Other members. Genes: cbiC (HRM2_00180, C0QDA3), cobQ (HRM2_02240, C0QFF0), cobJ (HRM2_02260, C0QFF2), cobL (HRM2_02290, C0QFF5), cbiL (HRM2_02310, C0QFF7), cbiB (HRM2_45650, C0QG42)

Pathway: adenosylcobalamin biosynthesis (cofactor biosynthesis) in Desulforapulum autotrophicum HRM2.
